beta-Lactam resistance - Chromobacterium sp. ATCC 53434
KEGG pathway chro01501
Organism: Chromobacterium sp. ATCC 53434 (Prokaryotes > Bacteria > Betaproteobacteria > Chromobacterium)
Projected from a reference pathway through KEGG orthologs, so not all of it need apply to this organism.
Class: Human Diseases > Drug resistance: antimicrobial

[Interactions and regulation (reference wiring, genes placed by orthology)]
- beta-Lactam antibiotics indirectly activates CXB49_00800 [ampG].
- CXB49_00800 [ampG] indirectly activates CXB49_12205 [nagZ].

[Genes]
- CXB49_00800: AmpG family muropeptide MFS transporter [K08218]
- CXB49_12205: beta-N-acetylhexosaminidase [K01207; EC 3.2.1.52]
- CXB49_15755: class

[Modules complete in this genome]
- Multidrug resistance, efflux pump AdeABC (M00649)
